Phototransduction - fly - Sciurus carolinensis (gray squirrel)
KEGG pathway ncar04745
Organism: Sciurus carolinensis (gray squirrel) (Eukaryotes > Animals > Mammals > Rodents)
Derived from the reference map by orthology, which does not show that the pathway is active here.
Class: Organismal Systems > Sensory system

Phototransduction is the process that converts the signal of light (photons) into a change of membrane potential in photoreceptor cells. Drosophila visual signaling is initiated with the activation of rhodopsin by light. Rhodopsin is composed of a protein, opsin, covalently linked to a chromophore, 3-hydroxy-11-cis-retinal. Upon absorption of a light photon the chromophore is isomerized from the 11-cis to the all-trans configuration which induces a structural change that activates the opsin. This photoconversion activates heterotrimeric Gq protein via GTP-GDP exchange, releasing the G(alpha)q subunit. G(alpha)q activates PLC, generating InsP3 and DAG from PIP2. DAG may further release polyunsaturated fatty acids (PUFAs) via action of DAG lipase. This reaction leads to the opening of cation-selective channels (trp and trpl genes) and causes the depolarization of the photoreceptor cells. The transduction proteins rhodopsin, G(alpha)q, PLC, PKC, TRP, and TRPL are coordinated by a polymer of INAD scaffold proteins.

## Interactions and regulation (reference wiring, genes placed by orthology)
* Calml3 group (Calml3, Calm2, Calm3, Calml6, Calm1, Calml4, 124962006 [CALM], 124962112 [CALM]) binds Myo3a/Myo3b.
* Myo3a/Myo3b binds Actb group (Actb, Actg1, 124958454 [ACTB_G1], 124971792 [ACTB_G1], 124976675 [ACTB_G1], 124982432 [ACTB_G1], 124984855 [ACTB_G1]).
* Gnaq activates Plcb3 group (Plcb3, Plcb4, Plcb1, Plcb2).
* Plcb3 group activates Diacylglycerol and D-myo-Inositol 1,4,5-trisphosphate.
* Diacylglycerol activates Prkca.
* Prkca activates Trpc4 by phosphorylation.
* D-myo-Inositol 1,4,5-trisphosphate activates Itpr1.
* Arachidonate activates Trpc4.
* Calcium cation activates Prkca.
* Calcium cation binds Calml3 group.
* Calcium cation acts indirectly on Trpc4.

## Genes
* Grk2 (124960255): beta-adrenergic receptor kinase 1 isoform X1 [K00910; EC 2.7.11.15]
* Grk3 (124990808): beta-adrenergic receptor kinase 2 isoform X1 [K00910; EC 2.7.11.15]
* 124962006: calmodulin-like [K02183]
* 124962112: calmodulin-A-like [K02183]
* Calml3 (124962222): calmodulin-like protein 3 [K02183]
* Calm2 (124963056): calmodulin-1 [K02183]
* Calm3 (124967357): calmodulin-1 [K02183]
* Calml6 (124967948): calmodulin-like protein 6 [K02183]
* Calm1 (124976085): calmodulin-1 [K02183]
* Calml4 (124976834): LOW QUALITY PROTEIN: calmodulin-like protein 4 [K02183]
* Prkca (124979014): protein kinase C alpha type isoform X1 [K02677; EC 2.7.11.13]
* Camk2g (124985817): calcium/calmodulin-dependent protein kinase type II subunit gamma isoform X1 [K04515; EC 2.7.11.17]
* Camk2a (124986742): calcium/calmodulin-dependent protein kinase type II subunit alpha isoform X1 [K04515; EC 2.7.11.17]
* Camk2b (124990768): calcium/calmodulin-dependent protein kinase type II subunit beta isoform X1 [K04515; EC 2.7.11.17]
* Camk2d (124994412): calcium/calmodulin-dependent protein kinase type II subunit delta isoform X1 [K04515; EC 2.7.11.17]
* Gnaq (124964255): guanine nucleotide-binding protein G(q) subunit alpha [K04634]
* Itpr1 (124970932): inositol 1,4,5-trisphosphate receptor type 1 isoform X1 [K04958]
* Trpc4 (124984917): transient receptor potential cation channel subfamily C member 4 [K04967]
* 124958454: actin, muscle-like [K05692]
* Actb (124969779): actin, cytoplasmic 1 [K05692]
* 124971792: actin, cytoplasmic 1-like [K05692]
* 124976675: actin, cytoplasmic 2-like [K05692]
* Actg1 (124979796): actin, cytoplasmic 2 [K05692]
* 124982432: actin, cytoplasmic 1-like [K05692]
* 124984855: actin, cytoplasmic 1-like [K05692]
* Plcb3 (124959812): 1-phosphatidylinositol 4,5-bisphosphate phosphodiesterase beta-3 isoform X1 [K05858; EC 3.1.4.11]
* Plcb4 (124972679): 1-phosphatidylinositol 4,5-bisphosphate phosphodiesterase beta-4 isoform X1 [K05858; EC 3.1.4.11]
* Plcb1 (124976705): 1-phosphatidylinositol 4,5-bisphosphate phosphodiesterase beta-1 isoform X1 [K05858; EC 3.1.4.11]
* Plcb2 (124977474): 1-phosphatidylinositol 4,5-bisphosphate phosphodiesterase beta-2 isoform X1 [K05858; EC 3.1.4.11]
* Myo3a (124962052): myosin-IIIa-like [K08834; EC 2.7.11.1]
* Myo3b (124979653): myosin-IIIb-like [K08834; EC 2.7.11.1]
* Dagla (124960414): diacylglycerol lipase-alpha [K13806; EC 3.1.1.116]
* Daglb (124970633): diacylglycerol lipase-beta [K13806; EC 3.1.1.116]
* Ppef1 (124971897): serine/threonine-protein phosphatase with EF-hands 1-like isoform X1 [K13807; EC 3.1.3.16]
* Ppef2 (124994249): serine/threonine-protein phosphatase with EF-hands 2 [K13807; EC 3.1.3.16]
